Organism: Actinidia chinensis
Source: MapMan bin assignment (PLAZA 5.0)

Genes assigned to this bin (3):
- Actinidia37682
- Actinidia11500
- Actinidia32568

MapMan bin: Protein modification > phosphorylation > AGC protein kinase superfamily > protein kinase (AGC-VI/PKA)
Identifier: 18.4.6.3
Parent bin: Protein modification > phosphorylation > AGC protein kinase superfamily
